A KEGG organism pathway
Organism: Sulfitobacter mediterraneus (Prokaryotes > Bacteria > Alphaproteobacteria > Sulfitobacter)
The steps and any description are KEGG's general ones. This genome's genes are matched to them by orthology.

Reaction sequence 1:
1) 5-Phospho-alpha-D-ribose 1-diphosphate + L-Glutamine => 5-Phosphoribosylamine. 5-Phosphoribosylamine + Diphosphate + L-Glutamate <=> L-Glutamine + 5-Phospho-alpha-D-ribose 1-diphosphate + H2O (R01072, EC 2.4.2.14). Catalysed by amidophosphoribosyltransferase: JNX03_05980.
2) 5-Phosphoribosylamine => 5'-Phosphoribosylglycinamide. ATP + 5-Phosphoribosylamine + Glycine <=> ADP + Orthophosphate + 5'-Phosphoribosylglycinamide (R04144, EC 6.3.4.13). Catalysed by phosphoribosylamine---glycine ligase: purD (JNX03_06930).
3) 5'-Phosphoribosylglycinamide => 5'-Phosphoribosyl-N-formylglycinamide. 10-Formyltetrahydrofolate + 5'-Phosphoribosylglycinamide <=> Tetrahydrofolate + 5'-Phosphoribosyl-N-formylglycinamide (R04325, EC 2.1.2.2). Catalysed by phosphoribosylglycinamide formyltransferase 1: JNX03_05235.
4) 5'-Phosphoribosyl-N-formylglycinamide => 2-(Formamido)-N1-(5'-phosphoribosyl)acetamidine. ATP + 5'-Phosphoribosyl-N-formylglycinamide + L-Glutamine + H2O <=> ADP + Orthophosphate + 2-(Formamido)-N1-(5'-phosphoribosyl)acetamidine + L-Glutamate (R04463, EC 6.3.5.3). Catalysed by phosphoribosylformylglycinamidine synthase subunit PurS: purS (JNX03_05170); phosphoribosylformylglycinamidine synthase subunit PurQ / glutaminase: purQ (JNX03_05160); phosphoribosylformylglycinamidine synthase subunit PurL: purL (JNX03_05890).
5) 2-(Formamido)-N1-(5'-phosphoribosyl)acetamidine => Aminoimidazole ribotide. ATP + 2-(Formamido)-N1-(5'-phosphoribosyl)acetamidine <=> ADP + Orthophosphate + Aminoimidazole ribotide (R04208, EC 6.3.3.1). Catalysed by phosphoribosylformylglycinamidine cyclo-ligase: JNX03_05240.
6) Aminoimidazole ribotide => 5-Carboxyamino-1-(5-phospho-D-ribosyl)imidazole. ATP + Aminoimidazole ribotide + HCO3- <=> ADP + Orthophosphate + 5-Carboxyamino-1-(5-phospho-D-ribosyl)imidazole (R07404, EC 6.3.4.18). Catalysed by 5-(carboxyamino)imidazole ribonucleotide synthase: JNX03_09560.
7) 5-Carboxyamino-1-(5-phospho-D-ribosyl)imidazole <=> 1-(5-Phospho-D-ribosyl)-5-amino-4-imidazolecarboxylate (R07405, EC 5.4.99.18). Catalysed by 5-(carboxyamino)imidazole ribonucleotide mutase: purE (JNX03_09555).
8) 1-(5-Phospho-D-ribosyl)-5-amino-4-imidazolecarboxylate <=> 1-(5'-Phosphoribosyl)-5-amino-4-(N-succinocarboxamide)-imidazole. ATP + 1-(5-Phospho-D-ribosyl)-5-amino-4-imidazolecarboxylate + L-Aspartate <=> ADP + Orthophosphate + 1-(5'-Phosphoribosyl)-5-amino-4-(N-succinocarboxamide)-imidazole (R04591, EC 6.3.2.6). Catalysed by phosphoribosylaminoimidazole-succinocarboxamide synthase: JNX03_05175.
9) 1-(5'-Phosphoribosyl)-5-amino-4-(N-succinocarboxamide)-imidazole <=> 1-(5'-Phosphoribosyl)-5-amino-4-imidazolecarboxamide. 1-(5'-Phosphoribosyl)-5-amino-4-(N-succinocarboxamide)-imidazole <=> Fumarate + 1-(5'-Phosphoribosyl)-5-amino-4-imidazolecarboxamide (R04559, EC 4.3.2.2). Catalysed by adenylosuccinate lyase: JNX03_02020.
10) 1-(5'-Phosphoribosyl)-5-amino-4-imidazolecarboxamide => 1-(5'-Phosphoribosyl)-5-formamido-4-imidazolecarboxamide. 10-Formyltetrahydrofolate + 1-(5'-Phosphoribosyl)-5-amino-4-imidazolecarboxamide <=> Tetrahydrofolate + 1-(5'-Phosphoribosyl)-5-formamido-4-imidazolecarboxamide (R04560, EC 2.1.2.3). Catalysed by phosphoribosylaminoimidazolecarboxamide formyltransferase / IMP cyclohydrolase: purH (JNX03_15010).
11) 1-(5'-Phosphoribosyl)-5-formamido-4-imidazolecarboxamide <=> IMP. IMP + H2O <=> 1-(5'-Phosphoribosyl)-5-formamido-4-imidazolecarboxamide (R01127, EC 3.5.4.10). Catalysed by phosphoribosylaminoimidazolecarboxamide formyltransferase / IMP cyclohydrolase: purH.

Reaction sequence 2 (genes listed for only part of it):
1) AMP => IMP. Reaction R00181. No gene is listed for this step.
2) IMP => Inosine. IMP + H2O <=> Inosine + Orthophosphate (R01126, EC 3.1.3.5). Catalysed by 5'/3'-nucleotidase: surE (JNX03_06010); 5'-nucleotidase / UDP-sugar diphosphatase: JNX03_09230.
3) From the substrate of step 1: AMP => Adenosine. AMP + H2O <=> Adenosine + Orthophosphate (R00183, EC 3.1.3.5). Catalysed by 5'/3'-nucleotidase: surE; 5'-nucleotidase / UDP-sugar diphosphatase: JNX03_09230.
4) Adenosine => Inosine. Adenosine + H2O <=> Inosine + Ammonia (R01560, EC 3.5.4.4). Catalysed by purine-nucleoside/S-methyl-5'-thioadenosine phosphorylase / adenosine deaminase: pgeF (JNX03_09510).
5) Inosine <=> Hypoxanthine. Inosine + Orthophosphate <=> Hypoxanthine + alpha-D-Ribose 1-phosphate (R01863, EC 2.4.2.1). Catalysed by purine-nucleoside phosphorylase: deoD (JNX03_18120); purine-nucleoside/S-methyl-5'-thioadenosine phosphorylase / adenosine deaminase: pgeF.
6) Hypoxanthine => Xanthine. Hypoxanthine + NAD+ + H2O <=> Xanthine + NADH + H+ (R01768, EC 1.17.1.4). Catalysed by xanthine dehydrogenase small subunit: xdhA (JNX03_17815); xanthine dehydrogenase large subunit: xdhB (JNX03_17810).
7) Xanthine => Urate. Xanthine + NAD+ + H2O <=> Urate + NADH + H+ (R02103, EC 1.17.1.4). Catalysed by xanthine dehydrogenase small subunit: xdhA; xanthine dehydrogenase large subunit: xdhB.

Reaction sequence 3:
1) IMP => Xanthosine 5'-phosphate. IMP + NAD+ + H2O <=> Xanthosine 5'-phosphate + NADH + H+ (R01130, EC 1.1.1.205). Catalysed by IMP dehydrogenase: guaB (JNX03_04355).
2) Xanthosine 5'-phosphate => GMP. ATP + Xanthosine 5'-phosphate + Ammonia <=> AMP + Diphosphate + GMP (R01230, EC 6.3.5.2). Catalysed by GMP synthase (glutamine-hydrolysing): guaA (JNX03_03975). Alternatively: ATP + Xanthosine 5'-phosphate + L-Glutamine + H2O <=> AMP + Diphosphate + GMP + L-Glutamate (R01231, EC 6.3.5.2). Catalysed by GMP synthase (glutamine-hydrolysing): guaA.
3) GMP <=> GDP. ATP + GMP <=> ADP + GDP (R00332, EC 2.7.4.8). Catalysed by guanylate kinase: gmk (JNX03_04675).
4) GDP <=> GTP. ATP + GDP <=> ADP + GTP (R00330, EC 2.7.4.6). Catalysed by nucleoside-diphosphate kinase: ndk (JNX03_05310).

Reaction sequence 4:
1) IMP => N6-(1,2-Dicarboxyethyl)-AMP. GTP + IMP + L-Aspartate <=> GDP + Orthophosphate + N6-(1,2-Dicarboxyethyl)-AMP (R01135, EC 6.3.4.4). Catalysed by adenylosuccinate synthase: JNX03_07315.
2) N6-(1,2-Dicarboxyethyl)-AMP => AMP. N6-(1,2-Dicarboxyethyl)-AMP <=> Fumarate + AMP (R01083, EC 4.3.2.2). Catalysed by adenylosuccinate lyase: JNX03_02020.
3) AMP <=> ADP. ATP + AMP <=> 2 ADP (R00127, EC 2.7.4.3). Catalysed by adenylate kinase: JNX03_10570, JNX03_17140.
4) ADP <=> ATP. ATP + NDP <=> ADP + Nucleoside triphosphate (R00331, EC 2.7.4.6). Catalysed by nucleoside-diphosphate kinase: ndk.

Reaction sequence 5:
1) GMP => Guanosine. GMP + H2O <=> Guanosine + Orthophosphate (R01227, EC 3.1.3.5). Catalysed by 5'/3'-nucleotidase: surE; 5'-nucleotidase / UDP-sugar diphosphatase: JNX03_09230.
2) Guanosine <=> Guanine. Guanosine + Orthophosphate <=> Guanine + alpha-D-Ribose 1-phosphate (R02147, EC 2.4.2.1). Catalysed by purine-nucleoside phosphorylase: deoD; purine-nucleoside/S-methyl-5'-thioadenosine phosphorylase / adenosine deaminase: pgeF.
3) Guanine => Xanthine. Guanine + H2O <=> Xanthine + Ammonia (R01676, EC 3.5.4.3). Catalysed by guanine deaminase: guaD (JNX03_07905).
4) Xanthine => Urate. Reaction R02103 (xdhA, xdhB), as in step 7 of reaction sequence 2.

Reaction sequence 6:
1) ADP => dADP. dADP + Thioredoxin disulfide + H2O <=> Thioredoxin + ADP (R02017, EC 1.17.4.1). Catalysed by ribonucleoside-diphosphate reductase alpha chain: JNX03_05680, JNX03_17855.
2) dADP <=> dATP. ATP + dADP <=> ADP + dATP (R01137, EC 2.7.4.6). Catalysed by nucleoside-diphosphate kinase: ndk.
3) New starting compound: GDP => dGDP. dGDP + Thioredoxin disulfide + H2O <=> GDP + Thioredoxin (R02019, EC 1.17.4.1). Catalysed by ribonucleoside-diphosphate reductase alpha chain: JNX03_05680, JNX03_17855.
4) dGDP <=> dGTP. ATP + dGDP <=> ADP + dGTP (R01857, EC 2.7.4.6). Catalysed by nucleoside-diphosphate kinase: ndk.
5) New starting compound: CDP => dCDP. dCDP + Thioredoxin disulfide + H2O <=> Thioredoxin + CDP (R02024, EC 1.17.4.1). Catalysed by ribonucleoside-diphosphate reductase alpha chain: JNX03_05680, JNX03_17855.
6) dCDP => dCTP. ATP + dCDP <=> ADP + dCTP (R02326, EC 2.7.4.6). Catalysed by nucleoside-diphosphate kinase: ndk.
7) New starting compound: UDP => dUDP. dUDP + Thioredoxin disulfide + H2O <=> Thioredoxin + UDP (R02018, EC 1.17.4.1). Catalysed by ribonucleoside-diphosphate reductase alpha chain: JNX03_05680, JNX03_17855.
8) dUDP => dUTP. ATP + dUDP <=> ADP + dUTP (R02331, EC 2.7.4.6). Catalysed by nucleoside-diphosphate kinase: ndk.

Further reactions:
  5-Hydroxyisourate => 5-Hydroxy-2-oxo-4-ureido-2,5-dihydro-1H-imidazole-5-carboxylate. 5-Hydroxyisourate + H2O <=> 5-Hydroxy-2-oxo-4-ureido-2,5-dihydro-1H-imidazole-5-carboxylate (R06601, EC 3.5.2.17). Catalysed by 5-hydroxyisourate hydrolase: uraH (JNX03_15065).
  (S)-Allantoin <=> Allantoate. (S)-Allantoin + H2O <=> Allantoate (R02425, EC 3.5.2.5). Catalysed by allantoinase: puuE (JNX03_15070).
  D-Ribose 5-phosphate => 5-Phospho-alpha-D-ribose 1-diphosphate. ATP + D-Ribose 5-phosphate <=> AMP + 5-Phospho-alpha-D-ribose 1-diphosphate (R01049, EC 2.7.6.1). Catalysed by ribose-phosphate pyrophosphokinase: JNX03_09675.
  1-(5'-Phosphoribosyl)-5-amino-4-imidazolecarboxamide <=> 5-Amino-4-imidazolecarboxyamide. 1-(5'-Phosphoribosyl)-5-amino-4-imidazolecarboxamide + Diphosphate <=> 5-Amino-4-imidazolecarboxyamide + 5-Phospho-alpha-D-ribose 1-diphosphate (R04378, EC 2.4.2.7). Catalysed by adenine phosphoribosyltransferase: JNX03_00440.
  AMP => Adenine. AMP + H2O <=> Adenine + D-Ribose 5-phosphate (R00182, EC 3.2.2.4). Catalysed by AMP nucleosidase: JNX03_12875.
  Adenine => Hypoxanthine. Adenine + H2O <=> Hypoxanthine + Ammonia (R01244, EC 3.5.4.2). Catalysed by adenine deaminase: ade (JNX03_12870).
  Hypoxanthine => IMP. IMP + Diphosphate <=> Hypoxanthine + 5-Phospho-alpha-D-ribose 1-diphosphate (R01132, EC 2.4.2.8). Catalysed by hypoxanthine phosphoribosyltransferase: hpt (JNX03_04020).
  Adenine <=> Deoxyadenosine. Deoxyadenosine + Orthophosphate <=> Adenine + 2-Deoxy-D-ribose 1-phosphate (R02557, EC 2.4.2.1). Catalysed by purine-nucleoside phosphorylase: deoD.
  dAMP <=> dADP. ATP + dAMP <=> ADP + dADP (R01547, EC 2.7.4.3). Catalysed by adenylate kinase: JNX03_10570, JNX03_17140.
  dAMP <=> Deoxyadenosine. dAMP + H2O <=> Deoxyadenosine + Orthophosphate (R02088, EC 3.1.3.5, 3.1.3.89). Catalysed by 5'/3'-nucleotidase: surE; 5'-nucleotidase: JNX03_13600; 5'-nucleotidase / UDP-sugar diphosphatase: JNX03_09230.
  Deoxyinosine <=> Hypoxanthine. Deoxyinosine + Orthophosphate <=> Hypoxanthine + 2-Deoxy-D-ribose 1-phosphate (R02748, EC 2.4.2.1). Catalysed by purine-nucleoside phosphorylase: deoD.
  AMP <=> Adenine. AMP + Diphosphate <=> Adenine + 5-Phospho-alpha-D-ribose 1-diphosphate (R00190, EC 2.4.2.7). Catalysed by adenine phosphoribosyltransferase: JNX03_00440.
  Adenosine <=> Adenine. Adenosine + Orthophosphate <=> Adenine + alpha-D-Ribose 1-phosphate (R01561, EC 2.4.2.1). Catalysed by purine-nucleoside phosphorylase: deoD; purine-nucleoside/S-methyl-5'-thioadenosine phosphorylase / adenosine deaminase: pgeF.
  Xanthine => Xanthosine 5'-phosphate. Xanthosine 5'-phosphate + Diphosphate <=> Xanthine + 5-Phospho-alpha-D-ribose 1-diphosphate (R02142, EC 2.4.2.22, 2.4.2.8). Catalysed by hypoxanthine phosphoribosyltransferase: hpt; xanthine phosphoribosyltransferase: gpt (JNX03_05730).
  Xanthosine 5'-phosphate => Xanthosine. Xanthosine 5'-phosphate + H2O <=> Xanthosine + Orthophosphate (R02719, EC 3.1.3.5). Catalysed by 5'/3'-nucleotidase: surE; 5'-nucleotidase / UDP-sugar diphosphatase: JNX03_09230.
  Xanthosine <=> Xanthine. Xanthosine + Orthophosphate <=> Xanthine + alpha-D-Ribose 1-phosphate (R02297, EC 2.4.2.1). Catalysed by purine-nucleoside phosphorylase: deoD.
  (S)-Ureidoglycine => (S)-Ureidoglycolate. (S)-Ureidoglycine + H2O <=> (S)-Ureidoglycolate + Ammonia (R05554, EC 3.5.3.26). Catalysed by (S)-ureidoglycine aminohydrolase: JNX03_15075.
  (S)-Ureidoglycolate <=> Urea + Glyoxylate. (S)-Ureidoglycolate <=> Glyoxylate + Urea (R00776, EC 4.3.2.3). Catalysed by ureidoglycolate lyase: JNX03_15080.
  ATP => AMP. ATP + H2O <=> AMP + Diphosphate (R00087, EC 3.6.1.9). Catalysed by nucleoside triphosphate diphosphatase: mazG (JNX03_05420).
  ATP => 3',5'-Cyclic AMP. ATP <=> 3',5'-Cyclic AMP + Diphosphate (R00089, EC 4.6.1.1). Catalysed by adenylate cyclase: JNX03_02505, JNX03_06705, JNX03_12425, JNX03_15880, JNX03_15885, JNX03_17495, JNX03_17775.
  Guanine => GMP. GMP + Diphosphate <=> Guanine + 5-Phospho-alpha-D-ribose 1-diphosphate (R01229, EC 2.4.2.22, 2.4.2.8). Catalysed by hypoxanthine phosphoribosyltransferase: hpt; xanthine phosphoribosyltransferase: gpt.
  dGTP => dGMP. dGTP + H2O <=> dGMP + Diphosphate (R01855, EC 3.6.1.-). Catalysed by XTP/dITP diphosphohydrolase: rdgB (JNX03_13435).
  dGMP <=> Deoxyguanosine. dGMP + H2O <=> Deoxyguanosine + Orthophosphate (R01968, EC 3.1.3.5, 3.1.3.89). Catalysed by 5'/3'-nucleotidase: surE; 5'-nucleotidase: JNX03_13600; 5'-nucleotidase / UDP-sugar diphosphatase: JNX03_09230.
  dGMP <=> dGDP. ATP + dGMP <=> ADP + dGDP (R02090, EC 2.7.4.8). Catalysed by guanylate kinase: gmk.
  N6-Succino-2-amino-2'-deoxyadenylate => dZMP. N6-Succino-2-amino-2'-deoxyadenylate <=> dZMP + Fumarate (R12851, EC 4.3.2.2). Catalysed by adenylosuccinate lyase: JNX03_02020.
  dZMP => dZDP. dZMP + ATP <=> dZDP + ADP (R12852, EC 2.7.4.8). Catalysed by guanylate kinase: gmk.
  dZDP => dZTP. dZDP + ATP <=> dZTP + ADP (R12853, EC 2.7.4.6). Catalysed by nucleoside-diphosphate kinase: ndk.
  Deoxyguanosine <=> Guanine. Deoxyguanosine + Orthophosphate <=> Guanine + 2-Deoxy-D-ribose 1-phosphate (R01969, EC 2.4.2.1). Catalysed by purine-nucleoside phosphorylase: deoD.
  dGTP => Deoxyguanosine. dGTP + H2O <=> Deoxyguanosine + Triphosphate (R01856, EC 3.1.5.1). Catalysed by dGTPase: JNX03_05590.
  GTP => GMP. GTP + H2O <=> GMP + Diphosphate (R00426, EC 3.6.1.9). Catalysed by nucleoside triphosphate diphosphatase: mazG.
  GTP => Guanosine 3'-diphosphate 5'-triphosphate. ATP + GTP <=> AMP + Guanosine 3'-diphosphate 5'-triphosphate (R00429, EC 2.7.6.5). Catalysed by GTP diphosphokinase / guanosine-3',5'-bis(diphosphate) 3'-diphosphatase: JNX03_11035.
  Guanosine 3'-diphosphate 5'-triphosphate <=> Guanosine 3',5'-bis(diphosphate). Guanosine 3'-diphosphate 5'-triphosphate + H2O <=> Guanosine 3',5'-bis(diphosphate) + Orthophosphate (R03409, EC 3.6.1.11, 3.6.1.40). Catalysed by exopolyphosphatase / guanosine-5'-triphosphate,3'-diphosphate pyrophosphatase: JNX03_04905, JNX03_07720.
  Guanosine 3',5'-bis(diphosphate) <=> GDP. Guanosine 3',5'-bis(diphosphate) + H2O <=> GDP + Diphosphate (R00336, EC 3.1.7.2). Catalysed by GTP diphosphokinase / guanosine-3',5'-bis(diphosphate) 3'-diphosphatase: JNX03_11035.
  GTP => 3',5'-Cyclic GMP. GTP <=> 3',5'-Cyclic GMP + Diphosphate (R00434, EC 4.6.1.1). Catalysed by adenylate cyclase: JNX03_02505, JNX03_06705, JNX03_12425, JNX03_15880, JNX03_15885, JNX03_17495, JNX03_17775.
  IDP <=> ITP. ATP + IDP <=> ADP + ITP (R00722, EC 2.7.4.6). Catalysed by nucleoside-diphosphate kinase: ndk.
  ITP => IMP. ITP + H2O <=> IMP + Diphosphate (R00720, EC 3.6.1.66). Catalysed by XTP/dITP diphosphohydrolase: rdgB; nucleoside triphosphate diphosphatase: mazG.
  alpha-D-Ribose 1-phosphate <=> D-Ribose 5-phosphate (R01057, EC 5.4.2.2, 5.4.2.7). Catalysed by phosphopentomutase: JNX03_09370; phosphomannomutase / phosphoglucomutase: JNX03_08990.
  XTP => Xanthosine 5'-phosphate. XTP + H2O <=> Xanthosine 5'-phosphate + Diphosphate (R02720, EC 3.6.1.66). Catalysed by XTP/dITP diphosphohydrolase: rdgB.
  dIDP <=> dITP. ATP + dIDP <=> ADP + dITP (R03530, EC 2.7.4.6). Catalysed by nucleoside-diphosphate kinase: ndk.
  dITP => 2'-Deoxyinosine 5'-phosphate. dITP + H2O <=> 2'-Deoxyinosine 5'-phosphate + Diphosphate (R03531, EC 3.6.1.66). Catalysed by XTP/dITP diphosphohydrolase: rdgB.
  2',3'-Cyclic AMP => 3'-AMP. 2',3'-Cyclic AMP + H2O <=> 3'-AMP (R03537, EC 3.1.4.16). Catalysed by 2',3'-cyclic-nucleotide 2'-phosphodiesterase / 3'-nucleotidase: JNX03_11550; 2',3'-cyclic-nucleotide 2'-phosphodiesterase: JNX03_07890.
  3'-AMP => Adenosine. 3'-AMP + H2O <=> Adenosine + Orthophosphate (R01562, EC 3.1.3.6). Catalysed by 2',3'-cyclic-nucleotide 2'-phosphodiesterase / 3'-nucleotidase: JNX03_11550; 5'/3'-nucleotidase: surE.
  2',3'-Cyclic GMP => Guanosine 3'-phosphate. 2',3'-Cyclic GMP + H2O <=> Guanosine 3'-phosphate (R05135, EC 3.1.4.16). Catalysed by 2',3'-cyclic-nucleotide 2'-phosphodiesterase / 3'-nucleotidase: JNX03_11550; 2',3'-cyclic-nucleotide 2'-phosphodiesterase: JNX03_07890.
  Guanosine 3'-phosphate => Guanosine. Guanosine 3'-phosphate + H2O <=> Guanosine + Orthophosphate (R02148, EC 3.1.3.6). Catalysed by 2',3'-cyclic-nucleotide 2'-phosphodiesterase / 3'-nucleotidase: JNX03_11550; 5'/3'-nucleotidase: surE.
  Sulfate => Adenylyl sulfate. ATP + Sulfate <=> Diphosphate + Adenylyl sulfate (R00529, EC 2.7.7.4). Catalysed by sulfate adenylyltransferase: JNX03_09535.

This pathway is Purine metabolism - Sulfitobacter mediterraneus.
KEGG pathway smed00230
Class: Metabolism > Nucleotide metabolism

Modules complete in this genome:
  De novo purine biosynthesis, PRPP + glutamine => IMP (M00048)
  Adenine ribonucleotide biosynthesis, IMP => ADP,ATP (M00049)
  Guanine ribonucleotide biosynthesis, IMP => GDP,GTP (M00050)
  PRPP biosynthesis, ribose-5P => PRPP (M00005)
  Guanine ribonucleotide degradation, GMP => Urate (M00959)
  Adenine ribonucleotide degradation, AMP => Urate (M00958)
